One subsystem of Path2Models BMID000000141629, a genome-scale metabolic model of Ralstonia solanacearum PSI07: 2 reactions and 4 genes.
The model assigns no subsystems; reactions are grouped by the KEGG pathway of their KEGG reaction, so a group may be only a fragment of its pathway. Arrows are two-way because the pipeline did not curate directions.

1. R05506, EC 2.3.1.-, 2.3.1.16
   CoA + 3-oxo-3-phenylpropionyl-CoA ⇌ acetyl-CoA(4-) + benzoyl-CoA  (intracellular)
   Genes: RPSI07_2893
   KEGG R05506

2. R05440, EC 1.14.12.-
   H(+) + NADH(2-) + ethylbenzene + dioxygen ⇌ cis-1,2-dihydro-3-ethylcatechol + NAD(+)  (intracellular)
   Genes: RPSI07_2127 or RPSI07_2133 or RPSI07_2303
   KEGG R05440

Subsystem: Ethylbenzene degradation